MapMan bin: Redox homeostasis > enzymatic reactive oxygen scavenging > superoxide dismutase activities
Species: Avicennia marina
Database: MapMan bin assignment (PLAZA 5.0)
Identifier: 10.2.1
Parent bin: Redox homeostasis > enzymatic reactive oxygen scavenging
Child terms with annotated genes: Redox homeostasis > enzymatic reactive oxygen scavenging > superoxide dismutase activities > iron superoxide dismutase (FSD) (2); Redox homeostasis > enzymatic reactive oxygen scavenging > superoxide dismutase activities > manganese superoxide dismutase (MSD) (3); Redox homeostasis > enzymatic reactive oxygen scavenging > superoxide dismutase activities > copper/zinc superoxide dismutase (CSD) (6); Redox homeostasis > enzymatic reactive oxygen scavenging > superoxide dismutase activities > copper chaperone (CCS) (2)

Redox homeostasis > enzymatic reactive oxygen scavenging > superoxide dismutase activities > iron superoxide dismutase (FSD) (2):
- MSTRG.7888
- MSTRG.8858

Redox homeostasis > enzymatic reactive oxygen scavenging > superoxide dismutase activities > manganese superoxide dismutase (MSD) (3):
MSTRG.27266 MSTRG.8372 MSTRG.8897

Redox homeostasis > enzymatic reactive oxygen scavenging > superoxide dismutase activities > copper/zinc superoxide dismutase (CSD) (6):
MSTRG.21819, MSTRG.21087, MSTRG.10046, MSTRG.3959, MSTRG.6507, MSTRG.12343

Redox homeostasis > enzymatic reactive oxygen scavenging > superoxide dismutase activities > copper chaperone (CCS) (2):
MSTRG.12037, MSTRG.25561
